# Pathways of neurodegeneration - multiple diseases - Oryctolagus cuniculus (rabbit) (part 1 of 2)
KEGG pathway ocu05022
Organism: Oryctolagus cuniculus (rabbit) (Eukaryotes > Animals > Mammals > Lagomorpha)
Genes are placed on KEGG's reference pathway by orthology. The organism may not use every step.
Class: Human Diseases > Neurodegenerative disease

Neurodegeneration is generally defined as progressive, irreversible loss of neurons, which may affect either the peripheral or central nervous system (CNS). Neurodegenerative diseases (NDs) include highly debilitating illnesses, such as Alzheimer (AD), Parkinson disease (PD), amyotrophic lateral sclerosis, Huntington disease, spinocerebellar ataxias, and prion diseases (PrD). The hallmark event, which is thought to be at the root of these diseases, is the progressive accumulation of misfolded protein aggregates. Major basic processes include abnormal protein dynamics due to deficiency of the ubiquitin-proteosome-autophagy system, oxidative stress and free radical formation, endoplasmic reticulum stress, mitochondrial dysfunction and (secondary) disruptions of axonal transport.

## Interactions and regulation (reference wiring, genes placed by orthology)
Key: -> activation, -| inhibition, => induced expression, =| repressed expression, --- binding, -+- dissociation, ..> indirect effect, -/- lost interaction, ... state change.
Protein --- UBA52 group (UBA52, RPS27A, UBB, UBC, 100343047 [RP-L40e], 100346213 [RP-S27Ae], 127486160 [RP-S27Ae], 100342501 [UBB_C])
PRNP -| the complex of PSMA6 group (PSMA6, PSMA2, PSMA4, PSMA8, PSMA7, PSMA5, PSMA1, PSMA3, PSMB6, PSMB7, PSMB3, PSMB2, PSMB5, PSMB1, PSMB4, 127487016 [PSMA6], 100355217 [PSMA2]) + PSMC2 group (PSMC2, PSMC1, PSMC4, PSMC6, PSMC3, PSMC5, PSMD2, PSMD1, PSMD3, PSMD9, PSMD12, PSMD11, PSMD6, PSMD7, PSMD13, PSMD4, PSMD14, PSMD8, ADRM1, 100355680 [PSMC1], 100350916 [PSMC5], 108176933 [SHFM1], 108178368 [SHFM1])
SOD1 -| the complex of PSMA6 group + PSMC2 group
SNCA -| the complex of PSMA6 group + PSMC2 group
Amyloid beta protein 40/Amyloid beta protein 42 -| the complex of PSMA6 group + PSMC2 group
HTT -| the complex of PSMA6 group + PSMC2 group
TARDBP -> PSMA6 group (indirect effect)
Amyloid beta protein 40/Amyloid beta protein 42 -> CHRM1/CHRM3/CHRM5; GRIN1 group (GRIN1, GRIN2A, GRIN2B, GRIN2C, GRIN2D)
Amyloid beta protein 40/Amyloid beta protein 42 -> GRM5 (indirect effect)
CHRM1/CHRM3/CHRM5 -> GNAQ
GNAQ -> PLCB1 group (PLCB1, PLCB2, PLCB4, PLCB3, PLCG1)
PLCB1 group -> Diacylglycerol; D-myo-Inositol 1,4,5-trisphosphate
Diacylglycerol -> PRKCA/PRKCB/PRKCG
PRKCA/PRKCB/PRKCG -| TRPC3
D-myo-Inositol 1,4,5-trisphosphate -> ITPR1/ITPR2/ITPR3
GRM5 -> GNAQ
Acetylcholine -> CHRM1/CHRM3/CHRM5
SPTBN2 -| GRM1 (phosphorylation)
GRM1 -> GNAQ
UBE2L3 group (UBE2L3, UBE2L6, 100345190 [UBE2L3], 100359068 [UBE2L3]) --- UBA52 group
PRNP -> GRIN1 group (indirect effect)
PSEN1/PSEN2 -> ITPR1/ITPR2/ITPR3; RYR1/RYR2/RYR3
VAPB -| ATF6
ATF6 => DDIT3; HSPA5; XBP1/100357982 [XBP1]
UBA1 group (UBA1, UBA7, 127485962 [UBE1], 127489705 [UBE1], 127490057 [UBE1]) --- UBA52 group
L-Glutamate -> GRM5; GRIN1 group; GRIA1 group (GRIA1, GRIA2, GRIA3, GRIA4)
PDYN -> GRIN1 group
HTT -/- DLG4
DLG4 -> GRIN1 group
PRKN -> PLCB1 group
HTT -> ITPR1/ITPR2/ITPR3
ATXN2L/ATXN2/ATXN3 -> ITPR1/ITPR2/ITPR3
Calcium cation -> CALML4 group (CALML4, CALM1, CALM2, CALM3, 100347856 [CALM], 103345165 [CALM])
CALML4 group -> PPP3CA group (PPP3CA, PPP3CB, PPP3CC, PPP3R2)
PPP3CA group -> BAD (dephosphorylation)
BAD -> CYCS group (CYCS, 100341050 [CYC], 100341515 [CYC], 100351037 [CYC], 100353673 [CYC], 100354468 [CYC], 100354724 [CYC], 100355084 [CYC], 100357329 [CYC], 100357840 [CYC], 103347723 [CYC], 103351673 [CYC], 108175836 [CYC], 108177422 [CYC], 108178730 [CYC], 127483320 [CYC]) (indirect effect)
CYCS group -> CASP9
CASP9 -> CASP3
SOD1 -| HSPA5
HSPA5 -| ATF6; ERN1; EIF2AK3
ERN1 -> XBP1/100357982 [XBP1]
XBP1/100357982 [XBP1] => DDIT3
EIF2AK3 -> EIF2S1
EIF2S1 -> ATF4
ATF4 => DDIT3
SNCA -| HSPA5
MAP3K5 -> MAP2K7
MAP2K7 -> MAPK10/MAPK9/MAPK8 (phosphorylation)
Amyloid beta protein 40/Amyloid beta protein 42 -> CACNA1B group (CACNA1B, CACNA1C, CACNA1D, CACNA1F, CACNA1S); CHRNA7; FAS
FAS -> FADD
FADD -> CASP8
CASP8 -> BID
BID -> BAX; BAK1
PRNP -| CACNA1B group
HTT -| STX1A
STX1A -| CACNA1B group
PRNP -| HSPA5
HTT -> MAP3K10
MAP3K10 -> MAP2K7 (phosphorylation)
Rotenone -| ND1 group (ND1, ND2, ND3, ND4, ND4L, ND5, ND6, NDUFV1, NDUFV2, NDUFV3, NDUFA2, NDUFA3, COXFA4, COXFA4L2, NDUFA5, NDUFA6, NDUFA7, NDUFA8, NDUFA9, NDUFA10, NDUFAB1, NDUFA11, NDUFA12, NDUFA13, NDUFB1, NDUFB2, NDUFB3, NDUFB4, NDUFB5, NDUFB6, NDUFB7, NDUFB8, NDUFB9, NDUFB10, NDUFB11, NDUFS1, NDUFS2, NDUFS3, NDUFS4, NDUFS5, NDUFS6, NDUFS8, NDUFC1, NDUFC2, 108177067 [NDUFA1], 108175419 [NDUFA4], 100344827 [NDUFA5], 100341993 [NDUFAB1], 127484881 [NDUFB1], 127490235 [NDUFS6])
FASLG -> FAS
1-Methyl-4-phenylpyridinium -| ND1 group
PINK1 -| ND1 group
SNCA -| ND1 group
TARDBP -| ND1 group
LRRK2 -> CYCS group (indirect effect)
HTT -/- the complex of HIP1/127485820 [HIP1] + IFT57 + CASP8
the complex of HIP1/127485820 [HIP1] + IFT57 + CASP8 -> CASP3
103350677 [CASP12] -> CASP3
Maneb -| UQCRFS1 group (UQCRFS1, CYTB, CYC1, UQCRC1, UQCRC2, UQCRH, UQCRB, UQCRQ, UQCR10, UQCR11, 100338645 [UQCRFS1], 100348135 [UQCRFS1], 100341908 [CYC1], 100356308 [QCR2], 100347864 [QCR9], 103349485 [QCR10])
SOD1 -| VDAC1/100349506 [VDAC1]; TOMM40L/TOMM40
SOD1 -> Superoxide/Hydrogen peroxide (indirect effect)
Amyloid beta protein 40/Amyloid beta protein 42 -| COX3 group (COX3, COX1, COX2, COX4I1, COX4I2, COX5A, COX5B, COX6A1, COX6A2, COX6B1, COX6C, COX7A1, COX7A2L, COX7A2, COX7B2, COX7B, COX7C, COX8A, 100341219 [COX6A], 100355422 [COX6B], 100352363 [COX6C], 108176887 [COX6C], 100345955 [COX7A], 127484381 [COX7A], 127484606 [COX7A], 127492394 [COX7A], 100345350 [COX7B], 100348984 [COX7B], 100353320 [COX7B], 100356786 [COX7B], 100357660 [COX7B], 108175479 [COX7C], 108177708 [COX7C], 108178067 [COX7C], 100354254 [COX8])
HTT -| SDHA group (SDHA, SDHB, SDHC, SDHD, 100341256 [SDHD], 100346169 [SDHD]); UQCRFS1 group
BCL2 -| VDAC1/100349506 [VDAC1]
HTRA2 -| CYCS group
TRAP1 -| CYCS group
APAF1 -> CASP9
PINK1 -/- PRKN
PRKN -/- MFN1/MFN2
Amyloid beta protein 40/Amyloid beta protein 42 -> PPID
Amyloid beta protein 40/Amyloid beta protein 42 -| HSD17B10
HSD17B10 -> VDAC1 group (VDAC1, SLC25A4, SLC25A5, SLC25A31, PPIF, VDAC2, VDAC3, 100349506 [VDAC1], 100342972 [SLC25A4S], 100348057 [SLC25A4S], 100349768 [SLC25A4S], 100354802 [SLC25A4S], 100356326 [SLC25A4S])
VDAC1 group -> CYCS group (indirect effect)
PPID -> VDAC1 group
PARK7 -/- BCL2L1
BCL2L1 -/- BAX
BAX -> CYCS group (indirect effect)
PRKN -/- BAX
TNF -> TNFRSF1A/TNFRSF1B
TNFRSF1A/TNFRSF1B -> DAXX
DAXX -> MAP3K5
MAP3K5 -> MAP2K3; MAP2K6 (phosphorylation)
MAP2K3 -> MAPK14 group (MAPK14, MAPK13, MAPK12, MAPK11) (phosphorylation)
MAP2K6 -> MAPK14 group (phosphorylation)
OPTN -/- MAP1LC3B/MAP1LC3C/MAP1LC3A
NEFL -| KIF5A group (KIF5A, KIF5C, KIF5B, KLC4, KLC1, KLC2)
the complex of TBK1 + TANK -/- SQSTM1
SQSTM1 -/- MAP1LC3B/MAP1LC3C/MAP1LC3A
RAB1A -/- C9orf72
C9orf72 -/- the complex of ULK1/ULK2 + ATG13 + ATG101
the complex of ULK1/ULK2 + ATG13 + ATG101 -> the complex of BECN1/BECN2/100344446 [BECN] + PIK3R4 (phosphorylation)
AMBRA1 -> BECN1/BECN2/100344446 [BECN] (phosphorylation)
HTT -| BECN1/BECN2/100344446 [BECN]
ATXN3 -/- BECN1/BECN2/100344446 [BECN]
ALS2 -/- RAB5A
ALS2 --- RAC1
PSEN1 -> GSK3B
GSK3B -| KIF5A group (phosphorylation)
NEFM -| KIF5A group
NEFH -| KIF5A group
MTOR -| ULK1/ULK2
ATG101 -> RB1CC1 (phosphorylation)
the complex of BECN1/BECN2/100344446 [BECN] + PIK3R4 + NRBF2 + PIK3C3 + ATG14 -> 1-Phosphatidyl-1D-myo-inositol 3-phosphate
1-Phosphatidyl-1D-myo-inositol 3-phosphate -> WIPI1/WIPI2; ZFYVE1/127482663 [ZFYVE1]
ATG2B/ATG2A --- WIPI1/WIPI2
Calcium cation -> PPP3CA group; CAPN1/CAPN2
CAPN1/CAPN2 -> CDK5R1
PPP3CA group -> GSK3B
GSK3B -> MAPT (phosphorylation)
MAPT -| TUBA1B group (TUBA1B, TUBA1A, TUBA3E, TUBAL3, TUBA4A, TUBA8, 100340939 [TUBA], 100346652 [TUBA], 100348075 [TUBA], 100350027 [TUBA], 100350046 [TUBA], 100350967 [TUBA], 100357567 [TUBA]); TUBB3 group (TUBB3, TUBB1, TUBB4A, TUBB2A, TUBB2B, TUBB6, TUBB, TUBB4B)
CALML4 group -> CAMK2G group (CAMK2G, CAMK2D, CAMK2A, CAMK2B)
CAMK2G group -> MAPT (phosphorylation)
CDK5R1 -> MAPT (phosphorylation)
PRNP -> GSK3B; CSNK2A1/CSNK2A2/CSNK2B
CSNK2A1/CSNK2A2/CSNK2B -| KIF5A group (phosphorylation)
HTT -> MAPK10/MAPK9/MAPK8
MAPK10/MAPK9/MAPK8 -| KIF5A group (phosphorylation)
FZD1 group (FZD1, FZD7, FZD2, FZD3, FZD4, FZD5, FZD8, FZD6, FZD9, FZD10) -> DVL2/DVL3/DVL1
DVL2/DVL3/DVL1 -| GSK3B
GSK3B -| CTNNB1 (phosphorylation)
CDK5/100352775 [CDK5] -> MAPT (phosphorylation)
SOD1 -| DNAH11 group (DNAH11, DNAH7, DNAH6, DNAH8, DNAH1, DNAH2, DNAH14, DNAH3, DNAH12, DNAH9, DNAH17, DNAH10, DNAH5, DNALI1, DNAI1, DNAL1, DNAL4)
Amyloid beta protein 40/Amyloid beta protein 42 -> 100343142 [AGER]/127493058 [AGER]
Amyloid beta protein 40/Amyloid beta protein 42 -> DKK1/DKK2/DKK4 (indirect effect)
DKK1/DKK2/DKK4 -| WNT1 group (WNT1, WNT2, WNT2B, WNT3, WNT3A, WNT4, WNT5A, WNT5B, WNT6, WNT7A, WNT8A, WNT8B, WNT9A, WNT9B, WNT10B, WNT10A, WNT11, WNT16, 103347432 [WNT7])
WNT1 group -> the complex of LRP5/LRP6 + FZD1 group
100343142 [AGER]/127493058 [AGER] -> HRAS group (HRAS, KRAS, NRAS, 127489236 [KRAS]); NOX1/CYBB/NOX4
NOX1/CYBB/NOX4 -> Superoxide
Superoxide -> RELA/NFKB1
RELA/NFKB1 => NOS2; PTGS2; TNF; IL6; IL1A/IL1B; CSF1
HRAS group -> ARAF/BRAF/RAF1
ARAF/BRAF/RAF1 -> MAP2K1/127489461 [MAP2K1] (phosphorylation)
MAP2K1/127489461 [MAP2K1] -> MAPK1/MAPK3 (phosphorylation)
[Protein]-N(epsilon)-(carboxymethyl)lysine/[Protein]-N(epsilon)-(carboxyethyl)lysine/[Protein]-pyrraline -> 100343142 [AGER]/127493058 [AGER]

## Genes
WNT2 (100126569): Wnt family member 2 [K00182]
WNT2B (100349847): Wnt family member 2B [K00182]
SDHA (100328584): succinate dehydrogenase complex flavoprotein subunit [K00234; EC 1.3.5.1]
SDHB (100328585): succinate dehydrogenase complex iron sulfur subunit [K00235; EC 1.3.5.1]
SDHC (103350026): succinate dehydrogenase complex subunit [K00236]
100341256: succinate dehydrogenase (ubiquinone) membrane anchor subunit [K00237]
100346169: succinate dehydrogenase [ubiquinone] cytochrome b small subunit [K00237]
SDHD (108175360): succinate dehydrogenase complex subunit [K00237]
WNT3 (100009033): Wnt family member 3 [K00312]
WNT3A (100354583): Wnt family member 3A [K00312]
WNT4 (100303773): Wnt family member 4 [K00408]
100338645: uncharacterized LOC100338645 [K00411; EC 7.1.1.8]
100348135: LOW QUALITY PROTEIN: cytochrome b-c1 complex subunit Rieske, mitochondrial-like [K00411; EC 7.1.1.8]
UQCRFS1 (100350787): cytochrome b-c1 complex subunit Rieske [K00411; EC 7.1.1.8]
CYTB (808227): cytochrome b [K00412]
100341908: cytochrome c1 [K00413]
CYC1 (127486945): ubiquinol-cytochrome c reductase cytochrome c1 subunit [K00413]
UQCRC1 (100347571): cytochrome b-c1 complex subunit 1, mitochondrial [K00414]
UQCRC2 (100347143): cytochrome b-c1 complex subunit 2 [K00415]
100356308: ubiquinol-cytochrome c reductase core subunit 2 [K00415]
UQCRH (100343982): cytochrome b-c1 complex subunit 6 [K00416]
UQCRB (100337966): cytochrome b-c1 complex subunit 7 [K00417]
UQCRQ (100338219): ubiquinol-cytochrome c reductase, complex III subunit VII [K00418]
100347864: ubiquinol-cytochrome c reductase subunit 9 [K00419]
UQCR10 (100358208): cytochrome b-c1 complex subunit 9 [K00419]
103349485: cytochrome b-c1 complex subunit 10 [K00420]
UQCR11 (127485529): ubiquinol-cytochrome c reductase subunit 10 [K00420]
GPX1 (100009258): glutathione peroxidase 1 [K00432; EC 1.11.1.9]
GPX6 (100341099): glutathione peroxidase 6 [K00432; EC 1.11.1.9]
GPX3 (100343289): glutathione peroxidase 3 [K00432; EC 1.11.1.9]
GPX8 (100346543): glutathione peroxidase 8 (putative) [K00432; EC 1.11.1.9]
GPX5 (100346804): epididymal secretory glutathione peroxidase [K00432; EC 1.11.1.9]
GPX2 (100355002): glutathione peroxidase 2 [K00432; EC 1.11.1.9]
GPX7 (100355382): glutathione peroxidase 7 [K00432; EC 1.11.1.9]
WNT5A (100009381): Wnt family member 5A [K00444]
WNT5B (100349579): Wnt family member 5B [K00444]
WNT6 (100348986): Wnt family member 6 [K00445]
WNT7A (100355697): Wnt family member 7A [K00572]
103347432: protein Wnt-2b-like [K00572]
WNT8A (100342870): Wnt family member 8A [K00714]
WNT8B (100357933): Wnt family member 8B [K00714]
PIK3C3 (100356448): phosphatidylinositol 3-kinase catalytic subunit type 3 [K00914; EC 2.7.1.137]
WNT9A (100352227): Wnt family member 9A [K01064]
WNT9B (100353559): Wnt family member 9B [K01064]
PLCG1 (100349958): phospholipase [K01116; EC 3.1.4.11]
WNT10B (100351316): Wnt family member 10B [K01357]
WNT10A (100352839): Wnt family member 10A [K01357]
CAPN1 (100009089): calpain 1 [K01367; EC 3.4.22.52]
WNT11 (100009030): Wnt family member 11 [K01384]
WNT16 (100353090): Wnt family member 16 [K01558]
APAF1 (103348383): apoptotic protease-activating factor [K02084]
APC (100353976): APC, WNT signaling pathway regulator [K02085]
103346018: adenomatous polyposis coli protein 2 [K02085]
APC2 (127485674): adenomatosis polyposis coli protein [K02085]
100352775: cyclin-dependent kinase 5 [K02090; EC 2.7.11.22]
CDK5 (127488313): cyclin-dependent kinase 5 [K02090; EC 2.7.11.22]
CTNNB1 (100125985): catenin beta 1 [K02105]
ATP8 (808228): ATP synthase F0 subunit 8 [K02125]
ATP6 (808232): ATP synthase F0 subunit 6 [K02126]
ATP5PB (100351840): ATP synthase, H+ transporting, mitochondrial Fo complex subunit B1 [K02127]
100354074: F-type H+-transporting ATPase subunit b [K02127]
100359144: ATP synthase F(0) complex subunit B1 [K02127]
100343693: F-type H+-transporting ATPase subunit c [K02128]
ATP5MC1 (100345365): ATP synthase, H+ transporting, mitochondrial Fo complex subunit C1 (subunit 9) [K02128]
100346750: F-type H+-transporting ATPase subunit c [K02128]
ATP5MC3 (100351492): ATP synthase, H+ transporting, mitochondrial Fo complex subunit C3 (subunit 9) [K02128]
ATP5MC2 (100351820): ATP synthase, H+ transporting, mitochondrial Fo complex subunit C2 (subunit 9) [K02128]
100339009: ATP synthase-coupling factor 6 [K02131]
100344154: ATP synthase-coupling factor 6 [K02131]
100344965: ATP synthase-coupling factor 6 [K02131]
100350526: ATP synthase-coupling factor 6 [K02131]
ATP5PF (100350580): ATP synthase, H+ transporting, mitochondrial Fo complex subunit F6 [K02131]
103352149: ATP synthase-coupling factor 6 [K02131]
100341772: F-type H+-transporting ATPase subunit alpha [K02132]
ATP5F1A (100356563): ATP synthase, H+ transporting, mitochondrial F1 complex, alpha subunit 1, cardiac muscle [K02132]
ATP5F1B (100353514): ATP synthase, H+ transporting, mitochondrial F1 complex, beta polypeptide [K02133; EC 7.1.2.2]
127487406: ATP synthase subunit beta, mitochondrial [K02133; EC 7.1.2.2]
ATP5F1D (127489209): F-type H+-transporting ATPase subunit delta [K02134]
ATP5F1E (108175623): ATP synthase, H+ transporting, mitochondrial F1 complex, epsilon subunit [K02135]
ATP5F1C (100353292): ATP synthase, H+ transporting, mitochondrial F1 complex, gamma polypeptide 1 [K02136]
ATP5PO (100328815): ATP synthase, H+ transporting, mitochondrial F1 complex, O subunit [K02137]
ATP5PD (100344371): ATP synthase, H+ transporting, mitochondrial Fo complex subunit [K02138]
AXIN1 (100348127): axin 1 [K02157]
BAD (100358587): BCL2 associated agonist of cell death [K02158]
BAX (100355675): BCL2 associated X, apoptosis regulator [K02159]
BCL2 (103349397): BCL2, apoptosis regulator [K02161]
DKK1 (100009504): dickkopf WNT signaling pathway inhibitor 1 [K02165]
DKK2 (100340336): dickkopf WNT signaling pathway inhibitor 2 [K02165]
DKK4 (100356145): dickkopf WNT signaling pathway inhibitor 4 [K02165]
CALML4 (100345526): calmodulin like 4 [K02183]
100347856: calmodulin-like protein 3 [K02183]
CALM1 (100350107): calmodulin 1 [K02183]
CALM2 (100352392): calmodulin 2 [K02183]
CALM3 (100354905): calmodulin 3 [K02183]
103345165: calmodulin-like protein 3 [K02183]
CASP3 (100008840): caspase 3 [K02187; EC 3.4.22.56]
FZD2 (100350521): frizzled class receptor 2 [K02235]
COX1 (808231): cytochrome c oxidase subunit I [K02256; EC 7.1.1.9]
COX2 (808233): cytochrome c oxidase subunit II [K02261]
COX3 (808229): cytochrome c oxidase subunit III [K02262]
COX4I1 (100327269): cytochrome c oxidase subunit IV isoform 1 [K02263]
COX4I2 (100345745): cytochrome c oxidase subunit 4 isoform 2 [K02263]
COX5A (100346411): cytochrome c oxidase subunit 5A [K02264]
COX5B (100343793): cytochrome c oxidase subunit 5B [K02265]
COX6A1 (100327270): cytochrome c oxidase subunit VIa [K02266]
100341219: cytochrome c oxidase subunit 6A2 [K02266]
COX6A2 (100341474): cytochrome c oxidase subunit 6A2 [K02266]
COX6B1 (100346670): cytochrome c oxidase subunit 6B1 [K02267]
100355422: cytochrome c oxidase subunit 6B1-like [K02267]
COX6C (100340645): cytochrome c oxidase subunit 6C [K02268]
100352363: cytochrome c oxidase subunit 6C [K02268]
108176887: cytochrome c oxidase subunit 6C [K02268]
100345955: cytochrome c oxidase subunit 7a [K02270]
COX7A1 (100356756): cytochrome c oxidase subunit 7A1 [K02270]
COX7A2L (100358239): cytochrome c oxidase subunit 7A-related protein [K02270]
COX7A2 (103349801): cytochrome c oxidase subunit 7A2 [K02270]
127484381: cytochrome c oxidase subunit 7a [K02270]
127484606: cytochrome c oxidase subunit 7a [K02270]
127492394: cytochrome c oxidase subunit 7a [K02270]
COX7B2 (100339628): cytochrome c oxidase subunit 7B2 [K02271]
COX7B (100342996): cytochrome c oxidase subunit 7B [K02271]
100345350: cytochrome c oxidase subunit 7b [K02271]
100348984: cytochrome c oxidase subunit 7b [K02271]
100353320: cytochrome c oxidase subunit 7B [K02271]
100356786: cytochrome c oxidase subunit 7b [K02271]
100357660: cytochrome c oxidase subunit 7B [K02271]
108175479: cytochrome c oxidase subunit 7C [K02272]
COX7C (108177262): cytochrome c oxidase subunit 7C [K02272]
108177708: cytochrome c oxidase subunit 7c [K02272]
108178067: cytochrome c oxidase subunit 7c [K02272]
COX8A (100343255): cytochrome c oxidase subunit 8A [K02273]
100354254: cytochrome c oxidase subunit 8B [K02273]
DAXX (100339320): death domain associated protein [K02308]
FZD3 (100339544): frizzled class receptor 3 [K02329]
DVL2 (100339336): dishevelled segment polarity protein 2 [K02353]
DVL3 (100358367): dishevelled segment polarity protein 3 [K02353]
DVL1 (127489271): segment polarity protein dishevelled [K02353]
FZD4 (100342099): frizzled class receptor 4 [K02354]
FADD (103346753): Fas associated via death domain [K02373]
FZD5 (100352919): frizzled class receptor 5 [K02375]
FZD8 (103352372): frizzled class receptor 8 [K02375]
FZD6 (100344394): frizzled class receptor 6 [K02376]
FZD1 (100356368): frizzled class receptor 1 [K02432]
FZD7 (103348917): frizzled class receptor 7 [K02432]
NFKB1 (100349426): nuclear factor kappa [K02580]
PRKCA (100037720): protein kinase [K02677; EC 2.7.11.13]
PSMA1 (100352563): proteasome subunit alpha 1 [K02725; EC 3.4.25.1]
100355217: proteasome subunit alpha type-2-like [K02726; EC 3.4.25.1]
PSMA2 (100355295): proteasome subunit alpha 2 [K02726; EC 3.4.25.1]
PSMA3 (100338517): proteasome subunit alpha 3 [K02727; EC 3.4.25.1]
PSMA4 (100342159): proteasome subunit alpha 4 [K02728; EC 3.4.25.1]
PSMA5 (100338247): proteasome subunit alpha 5 [K02729; EC 3.4.25.1]
PSMA6 (100356829): proteasome subunit alpha 6 [K02730; EC 3.4.25.1]
127487016: proteasome subunit alpha type-6-like [K02730; EC 3.4.25.1]
PSMA8 (100338566): proteasome subunit alpha 8 [K02731; EC 3.4.25.1]
PSMA7 (103347262): proteasome subunit alpha type-7 [K02731; EC 3.4.25.1]
PSMB1 (100343622): proteasome subunit beta 1 [K02732; EC 3.4.25.1]
PSMB2 (100348523): proteasome subunit beta 2 [K02734; EC 3.4.25.1]
PSMB3 (100351783): proteasome subunit beta 3 [K02735; EC 3.4.25.1]
PSMB4 (100328673): proteasome subunit beta 4 [K02736; EC 3.4.25.1]
PSMB5 (100338005): proteasome subunit beta 5 [K02737; EC 3.4.25.1]
PSMB6 (100342149): proteasome subunit beta 6 [K02738; EC 3.4.25.1]
PSMB7 (100349446): proteasome subunit beta type-7 [K02739; EC 3.4.25.1]
HRAS (127486605): GTPase HRas isoform X1 [K02833]
FZD9 (100345803): frizzled class receptor 9 [K02842]
FZD10 (100355594): frizzled-10 [K02842]
100343047: ubiquitin [K02927]
UBA52 (127489798): ubiquitin-60S ribosomal protein L40 [K02927]
100346213: ubiquitin-40S ribosomal protein S27a-like [K02977]
RPS27A (100348379): ubiquitin-40S ribosomal protein S27a [K02977]
127486160: uncharacterized protein LOC127486160 isoform X1 [K02977]
PSMD2 (100348082): proteasome 26S subunit, non-ATPase 2 [K03028]
PSMD4 (100328669): proteasome 26S subunit, non-ATPase 4 [K03029]
PSMD14 (100339897): proteasome 26S subunit, non-ATPase 14 [K03030]
PSMD8 (100353595): proteasome 26S subunit, non-ATPase 8 [K03031]
PSMD1 (103348902): proteasome 26S subunit, non-ATPase 1 [K03032]
PSMD3 (100357166): proteasome 26S subunit, non-ATPase 3 [K03033]
PSMD12 (100338269): proteasome 26S subunit, non-ATPase 12 [K03035]
PSMD11 (100354630): proteasome 26S subunit, non-ATPase 11 [K03036]
PSMD6 (100339067): proteasome 26S subunit, non-ATPase 6 [K03037]
PSMD7 (100345232): proteasome 26S subunit, non-ATPase 7 [K03038]
PSMD13 (100355264): proteasome 26S subunit, non-ATPase 13 [K03039]
PSMC2 (100352836): proteasome 26S subunit, ATPase 2 [K03061]
PSMC1 (100350591): proteasome 26S subunit, ATPase 1 [K03062]
100355680: 26S proteasome regulatory subunit T2 [K03062]
PSMC4 (100341658): proteasome 26S subunit, ATPase 4 [K03063]
PSMC6 (100353955): proteasome 26S subunit, ATPase 6 [K03064]
PSMC3 (100354000): proteasome 26S subunit, ATPase 3 [K03065]
PSMC5 (100349785): proteasome 26S subunit, ATPase 5 [K03066]
100350916: 26S proteasome regulatory subunit T6 [K03066]
LRP5 (100009566): LDL receptor related protein 5 [K03068]
LRP6 (100352000): LDL receptor related protein 6 [K03068]
FRAT1 (103351400): frequently rearranged in advanced T-cell lymphomas 1 [K03069]
GSK3B (100348842): glycogen synthase kinase 3 beta [K03083; EC 2.7.11.26]
FRAT2 (108178409): frequently rearranged in advanced T-cell lymphomas 2 [K03096]
CSNK2A1 (100301533): casein kinase 2 alpha 1 [K03097; EC 2.7.11.1]
CSNK2A2 (100337973): casein kinase 2 alpha 2 [K03097; EC 2.7.11.1]
CSNK2B (100301531): casein kinase 2 beta [K03115]
TNF (100009088): tumor necrosis factor [K03156]
TNFRSF1A (100346106): TNF receptor superfamily member 1A [K03158]
UBA1 (100009225): ubiquitin like modifier activating enzyme 1 [K03178; EC 6.2.1.45]
127485962: LOW QUALITY PROTEIN: ubiquitin-like modifier-activating enzyme 1 [K03178; EC 6.2.1.45]
127489705: LOW QUALITY PROTEIN: ubiquitin-like modifier-activating enzyme 1 [K03178; EC 6.2.1.45]
127490057: LOW QUALITY PROTEIN: ubiquitin-like modifier-activating enzyme 1 [K03178; EC 6.2.1.45]
WNT1 (100354018): Wnt family member 1 [K03209]
EIF2S1 (100339093): eukaryotic translation initiation factor 2 subunit alpha [K03237]
CAT (100340891): catalase [K03781; EC 1.11.1.6]
CAPN2 (100009092): calpain 2 [K03853; EC 3.4.22.53]
ND1 (808226): NADH dehydrogenase subunit 1 [K03878; EC 7.1.1.2]
ND2 (808230): NADH dehydrogenase subunit 2 [K03879; EC 7.1.1.2]
ND3 (808221): NADH dehydrogenase subunit 3 [K03880; EC 7.1.1.2]
ND4 (808225): NADH dehydrogenase subunit 4 [K03881; EC 7.1.1.2]
ND4L (808222): NADH dehydrogenase subunit 4L [K03882; EC 7.1.1.2]
ND5 (808224): NADH dehydrogenase subunit 5 [K03883; EC 7.1.1.2]
ND6 (808223): NADH dehydrogenase subunit 6 [K03884; EC 7.1.1.2]
NDUFS1 (100341941): NADH:ubiquinone oxidoreductase core subunit S1 [K03934; EC 7.1.1.2]
NDUFS2 (100352168): NADH:ubiquinone oxidoreductase core subunit S2 [K03935; EC 7.1.1.2]
NDUFS3 (100355349): NADH:ubiquinone oxidoreductase core subunit S3 [K03936; EC 7.1.1.2]
NDUFS4 (100344233): NADH:ubiquinone oxidoreductase subunit S4 [K03937]
NDUFS5 (100342714): NADH:ubiquinone oxidoreductase subunit S5 [K03938]
NDUFS6 (100345307): NADH:ubiquinone oxidoreductase subunit S6 [K03939]
127490235: NADH dehydrogenase (ubiquinone) Fe-S protein 6 [K03939]
